Hypocalcemia
Mus musculus, Rat Genome Database disease ontology annotations

Reduction of the blood calcium below normal. Manifestations include hyperactive deep tendon reflexes, Chvostek's sign, muscle and abdominal cramps, and carpopedal spasm. (Dorland, 27th ed)

Identifier: DOID:9009050
Synonyms: Hypocalcemias
Parent terms: is a calcium metabolism disease; is a Water-Electrolyte Imbalance
Child terms with annotated genes: intestinal hypomagnesemia 1 (2); autosomal dominant hypocalcemia (8); Tetany (3)
Evidence codes: ISO sequence orthology

Genes annotated directly (23):
- Aire (autoimmune regulator): ISO from ClinVar PMID:25741868
- Braf (B-Raf proto-oncogene, serine/threonine kinase): ISO from ClinVar PMID:17704260
- Ca5a (carbonic anhydrase 5A): ISO from ClinVar PMID:25741868
- Casr (calcium-sensing receptor): ISO from ClinVar PMID:10935495; ISO from CTD PMID:11701698
- Clcn5 (chloride channel, voltage-sensitive 5): ISO from ClinVar PMID:25741868
- Cyp27b1 (cytochrome P450, family 27, subfamily b, polypeptide 1): ISO from ClinVar PMID:22588163
- Ercc6 (excision repair cross-complementing rodent repair deficiency, complementation group 6): ISO from ClinVar PMID:25741868
- Fam111a (family with sequence similarity 111, member A): ISO from ClinVar
- Foxg1 (forkhead box G1): ISO from ClinVar PMID:19564653
- Fra10ac1 (FRA10A associated CGG repeat 1): ISO from ClinVar PMID:25741868
- Gata3 (GATA binding protein 3): ISO from ClinVar PMID:14985365
- Gata6 (GATA binding protein 6): ISO from ClinVar PMID:25741868
- Gnas (GNAS complex locus): ISO from ClinVar PMID:10980525
- Lrba (LPS-responsive beige-like anchor): ISO from ClinVar PMID:25741868
- Nf1 (neurofibromin 1): ISO from ClinVar PMID:11292340
- Nus1 (NUS1 dehydrodolichyl diphosphate synthase subunit): ISO from ClinVar PMID:25741868
- Pkd1 (polycystin 1, transient receptor potential channel interacting): ISO from ClinVar PMID:25741868
- Poc1a (POC1 centriolar protein A): ISO from ClinVar PMID:25741868
- Pomc (pro-opiomelanocortin-alpha): ISO from CTD PMID:3017235
- Pth (parathyroid hormone): ISO from CTD PMID:11701698
- Ptpn11 (protein tyrosine phosphatase, non-receptor type 11): ISO from ClinVar PMID:11704759
- Rit1 (Ras-like without CAAX 1): ISO from ClinVar PMID:25741868
- Tbx1 (T-box 1): ISO PMID:32110744

Further genes annotated to more specific terms (8):
Gna11, Trpm7, Bglap, Akap5, Amelx, Cnnm2, Tbce, Trpm6
